Carbohydrate metabolism > nucleotide sugar biosynthesis > UDP-D-xylose biosynthesis > UDP-D-apiose / UPD-D-xylose synthetase
Oryza sativa ssp. japonica, MapMan bin assignment (PLAZA 5.0)

Identifier: 3.13.5.2
Parent bin: Carbohydrate metabolism > nucleotide sugar biosynthesis > UDP-D-xylose biosynthesis

Genes assigned to this bin (1):
- LOC4323835 (UDP-D-apiose/UDP-D-xylose synthase-like)
